# Hormone signaling - Nasonia vitripennis (jewel wasp)
KEGG pathway nvi04081
Organism: Nasonia vitripennis (jewel wasp) (Eukaryotes > Animals > Insects > Hymenoptera)
Genes are placed on KEGG's reference pathway by orthology. The organism may not use every step.
Class: Environmental Information Processing > Signaling molecules and interaction

[Interactions and regulation (reference wiring, genes placed by orthology)]
Galphaq group (Galphaq, Gbeta13F, Gbeta5, Ggamma1, Ggamma30A) activates Plc21C/100115054 [PLCB]/100122708 [PLCB].
Urodilatin activates 100116869 [NPR1]/100120090 [NPR1].
100116869 [NPR1]/100120090 [NPR1] activates 3',5'-Cyclic GMP.
3',5'-Cyclic GMP activates for/100117965 [PRKG1].
Galphas group (Galphas, Gbeta13F, Gbeta5, Ggamma1, Ggamma30A) activates Adcy2 group (Adcy2, Ac3, Adcy8, Ac13E).
Adcy2 group activates 3',5'-Cyclic AMP.
3',5'-Cyclic AMP activates Pka-C1/103316750 [PKA].
Galphao group (Galphao, Gbeta13F, Gbeta5, Ggamma1, Ggamma30A, 100114685 [GNAI], 100116792 [GNAI]) inhibits Adcy2 group.
L-Noradrenaline/L-Adrenaline activates 100679558 [ADRB3].
100679558 [ADRB3] activates Galphas group and Galphao group.
100120994 [HCRTR2] activates Galphaq group and Galphas group.
Dopamine activates Dop1, Dop2R and the complex of Dop1 + Dop2R.
Dop2R activates Galphao group.
Dop1 activates Galphas group.
Dop1 activates Galphaq group.
Dop1 binds Dop2R.
Galphao group activates Nos.
ITR activates Galphaq group.
chico activates Pi3K92E/Pi3K21B.
hop activates 100121885 [STAT5B].
100122956 [GHSR] activates Galphas group and Galphaq group.
cta group (cta, Gbeta13F, Gbeta5, Ggamma1, Ggamma30A) activates Rho1/100118846 [RHOA].
NV_30081 activates Galphas group, Galphao group and Galphaq group.
Mad/100115713 [SMAD1] activates Med/100677849 [SMAD4].
Src64B activates Pi3K92E/Pi3K21B.
NV_30083/100122176 [PTH1R] activates Galphaq group and Galphas group.

[Genes]
Galphaq (100123311): guanine nucleotide-binding protein G(q) subunit alpha isoform X1 [K04634]
Gbeta13F (100114198): guanine nucleotide-binding protein G(I)/G(S)/G(T) subunit beta-1 isoform X1 [K04536]
Gbeta5 (100122784): guanine nucleotide-binding protein subunit beta-5 [K04539]
Ggamma1 (100115322): guanine nucleotide-binding protein subunit gamma-1 [K04347]
Ggamma30A (100119367): guanine nucleotide-binding protein subunit gamma-e [K04547]
100115054: 1-phosphatidylinositol 4,5-bisphosphate phosphodiesterase isoform X1 [K05858; EC 3.1.4.11]
Plc21C (100120894): 1-phosphatidylinositol 4,5-bisphosphate phosphodiesterase classes I and II isoform X1 [K05858; EC 3.1.4.11]
100122708: 1-phosphatidylinositol 4,5-bisphosphate phosphodiesterase isoform X1 [K05858; EC 3.1.4.11]
Galphas (100122520): guanine nucleotide-binding protein G(s) subunit alpha [K04632]
Adcy2 (100118148): adenylate cyclase type 2 isoform X1 [K08042; EC 4.6.1.1]
Ac3 (100122644): adenylate cyclase type 3 isoform X2 [K08043; EC 4.6.1.1]
Adcy8 (100679362): adenylyl cyclase 78C [K08048; EC 4.6.1.1]
Ac13E (100119583): adenylate cyclase type 9 isoform X1 [K08049; EC 4.6.1.1]
Pka-C1 (100328539): cAMP-dependent protein kinase 1 [K04345; EC 2.7.11.11]
103316750: cAMP-dependent protein kinase catalytic subunit beta [K04345; EC 2.7.11.11]
100114685: guanine nucleotide-binding protein G(i) subunit alpha [K04630]
100116792: guanine nucleotide-binding protein G(i) subunit alpha [K04630]
Galphao (100118592): guanine nucleotide-binding protein G(o) subunit alpha [K04534]
100120994: orexin receptor type 1 isoform X1 [K04239]
ITR (100115490): neuropeptide receptor [K04229]
100122939: neurophysin 1 [K05242]
hop (100118996): tyrosine-protein kinase hopscotch [K04447; EC 2.7.10.2]
100121885: signal transducer and activator of transcription 5B isoform X1 [K11224]
kar (100124182): monocarboxylate transporter 10 isoform X2 [K08187]
Src64B (100120276): tyrosine-protein kinase Src64B isoform X1 [K05704; EC 2.7.10.2]
100122176: parathyroid hormone/parathyroid hormone-related peptide receptor isoform X1 [K04585]
NV_30083 (100313505): orphan G-protein coupled receptor [K04585]
100116869: atrial natriuretic peptide receptor 1 isoform X1 [K12323; EC 4.6.1.2]
100120090: atrial natriuretic peptide receptor 1 isoform X1 [K12323; EC 4.6.1.2]
100117965: cGMP-dependent protein kinase, isozyme 1 isoform X1 [K07376; EC 2.7.11.12]
for (100119839): cGMP-dependent protein kinase, isozyme 2 forms cD4/T1/T3A/T3B isoform X1 [K07376; EC 2.7.11.12]
100679558: beta-4C adrenergic receptor isoform X2 [K04143]
Dop1 (100122833): dopamine receptor 1 isoform X2 [K04144]
Dop2R (100118577): dopamine D2-like receptor isoform X1 [K04145]
Nos (100313941): nitric oxide synthase [K13240; EC 1.14.13.39]
100679703: insulin-like growth factor I [K05459]
chico (100119908): mucin-5AC isoform X1 [K16172]
Pi3K92E (100115810): phosphatidylinositol 4,5-bisphosphate 3-kinase catalytic subunit delta isoform [K00922; EC 2.7.1.153]
Pi3K21B (100122747): phosphatidylinositol 3-kinase regulatory subunit alpha isoform X2 [K02649]
100117514: LIRP [K04526]
100122956: growth hormone secretagogue receptor type 1 isoform X1 [K04284]
cta (100115318): guanine nucleotide-binding protein subunit alpha homolog [K04346]
Rho1 (100114100): ras-like GTP-binding protein Rho1 isoform X3 [K04513]
100118846: transforming protein RhoA-like [K04513]
NV_30081 (100313504): orphan G-protein coupled receptor [K04589]
sax (100119760): activin receptor type-1 [K04675; EC 2.7.11.30]
tkv (100116851): bone morphogenetic protein receptor type-1B [K13578; EC 2.7.11.30]
100115713: protein mothers against dpp [K04676]
Mad (100116381): protein mothers against dpp isoform X2 [K04676]
100677849: mothers against decapentaplegic homolog 4-like isoform X1 [K04501]
Med (103315855): mothers against decapentaplegic homolog 4 isoform X1 [K04501]
AdipoR (100121524): adiponectin receptor 1 [K07297]
Lkb1 (100121672): serine/threonine-protein kinase STK11 [K07298; EC 2.7.11.1]
AkhR (100114747): adipokinetic hormone receptor [K28251]
Acpr (100121732): ACP receptor [K28251]
Crzr (103317573): gonadotropin-releasing hormone receptor isoform X1 [K28250]
